# alpha-Linolenic acid metabolism - Emiliania huxleyi
KEGG pathway ehx00592
Organism: Emiliania huxleyi (Eukaryotes > Protists > other Eukaryota > Haptophyta)
Genes are placed on KEGG's reference pathway by orthology. The organism may not use every step.
Class: Metabolism > Lipid metabolism

Reactions:
- OPC8-CoA => trans-2-Enoyl-OPC8-CoA. OPC8-CoA + FAD <=> trans-2-Enoyl-OPC8-CoA + FADH2 (R07888, EC 1.3.3.6). Catalysed by acyl-CoA oxidase: EMIHUDRAFT_436719, EMIHUDRAFT_440481.
- OPC6-CoA => trans-2-Enoyl-OPC6-CoA. OPC6-CoA + FAD <=> trans-2-Enoyl-OPC6-CoA + FADH2 (R07892, EC 1.3.3.6). Catalysed by acyl-CoA oxidase: EMIHUDRAFT_436719, EMIHUDRAFT_440481.
- OPC4-CoA => trans-2-Enoyl-OPC4-CoA. OPC4-CoA + FAD <=> trans-2-Enoyl-OPC4-CoA + FADH2 (R07896, EC 1.3.3.6). Catalysed by acyl-CoA oxidase: EMIHUDRAFT_436719, EMIHUDRAFT_440481.
- Phosphatidylcholine => (9Z,12Z,15Z)-Octadecatrienoic acid. Phosphatidylcholine + H2O <=> 1-Acyl-sn-glycero-3-phosphocholine + (9Z,12Z,15Z)-Octadecatrienoic acid (R07859, EC 3.1.1.4). Catalysed by TAG lipase / steryl ester hydrolase / phospholipase A2 / LPA acyltransferase: EMIHUDRAFT_247888, EMIHUDRAFT_450947, EMIHUDRAFT_459761, EMIHUDRAFT_470219.

Compounds on the reference map, across all species:
Phosphatidylcholine; (9S,13S,15Z)-12-Oxophyto-10,15-dienoate; (9Z,15Z)-(13S)-12,13-Epoxyoctadeca-9,11,15-trienoic acid; (9S,13S,15Z)-12-Oxo-10,11-dihydrophyto-15-enoate; 13(S)-HPOT; (9Z,12Z,15Z)-Octadecatrienoic acid; (-)-Jasmonic acid; 3-Hexenol; Methyl jasmonate; Stearidonic acid; Traumatic acid; Traumatin; 3-Hexenal; 12-Oxo-9(Z)-dodecenoic acid; 13(S)-HOT; (+)-7-Isojasmonic acid; (+)-7-Isomethyljasmonate; Etherolenic acid; Colnelenic acid; 9(S)-HPOT; 9-Oxononanoic acid; 3,6-Nonadienal; 9,10-EOT; 10-OPDA; 9(S)-HOT; OPC8-CoA; trans-2-Enoyl-OPC8-CoA; 3-Oxo-OPC8-CoA; OPC6-CoA; trans-2-Enoyl-OPC6-CoA; 3-Oxo-OPC6-CoA; OPC4-CoA; trans-2-Enoyl-OPC4-CoA; 3-Oxo-OPC4-CoA; (+)-7-Isojasmonic acid CoA; 2(R)-HPOT; 2(R)-HOT; Heptadecatrienal; Norlinolenic acid; Volicitin; 17-Hydroxylinolenic acid; (3Z)-Hex-3-en-1-yl acetate; 9-Hydroxy-12-oxo-10(E),15(Z)-octadecadienoic acid; 9-Hydroxy-12-oxo-15(Z)-octadecenoic acid
